Pathway: Ribosome - Flagellimonas lutaonensis
KEGG pathway mlt03010
Organism: Flagellimonas lutaonensis (Prokaryotes > Bacteria > Bacteroidota > Flagellimonas)
Genes are placed on KEGG's reference pathway by orthology. The organism may not use every step.
Class: Genetic Information Processing > Translation

Genes:
  VC82_320: RNA binding S1 domain protein [K02945]
  VC82_1901: 30S ribosomal protein S2 [K02967]
  VC82_761: 30S ribosomal protein S3 [K02982]
  VC82_743: 30S ribosomal protein S4 [K02986]
  VC82_750: 30S ribosomal protein S5 [K02988]
  VC82_29: 30S ribosomal protein S6 [K02990]
  VC82_770: 30S ribosomal protein S7 [K02992]
  VC82_753: 30S ribosomal protein S8 [K02994]
  VC82_1902: 30S ribosomal protein S9 [K02996]
  VC82_768: 30S ribosomal protein S10 [K02946]
  VC82_744: 30S ribosomal protein S11 [K02948]
  VC82_771: 30S ribosomal protein S12 [K02950]
  VC82_745: 30S ribosomal protein S13 [K02952]
  VC82_754: 30S ribosomal protein S14 [K02954]
  VC82_2120: 30S ribosomal protein S15 [K02956]
  VC82_1710: 30S ribosomal protein S16 [K02959]
  VC82_758: 30S ribosomal protein S17 [K02961]
  VC82_28: 30S ribosomal protein S18 [K02963]
  VC82_763: 30S ribosomal protein S19 [K02965]
  VC82_656: 30S ribosomal protein S20 [K02968]
  VC82_2245: 30S ribosomal protein S21 [K02970]
  VC82_2252: 50S ribosomal protein L1 [K02863]
  VC82_764: 50S ribosomal protein L2 [K02886]
  VC82_767: 50S ribosomal protein L3 [K02906]
  VC82_766: 50S ribosomal protein L4 [K02926]
  VC82_755: 50S ribosomal protein L5 [K02931]
  VC82_752: 50S ribosomal protein L6 [K02933]
  VC82_2254: 50S ribosomal protein L7/L12 [K02935]
  VC82_27: 50S ribosomal protein L9 [K02939]
  VC82_2253: 50S ribosomal protein L10 [K02864]
  VC82_2251: 50S ribosomal protein L11 [K02867]
  VC82_1903: 50S ribosomal protein L13 [K02871]
  VC82_757: 50S ribosomal protein L14 [K02874]
  VC82_748: 50S ribosomal protein L15 [K02876]
  VC82_760: 50S ribosomal protein L16 [K02878]
  VC82_741: 50S ribosomal protein L17 [K02879]
  VC82_751: 50S ribosomal protein L18 [K02881]
  VC82_14: 50S ribosomal protein L19 [K02884]
  VC82_2370: 50S ribosomal protein L20 [K02887]
  VC82_1123: 50S ribosomal protein L21 [K02888]
  VC82_762: 50S ribosomal protein L22 [K02890]
  VC82_765: 50S ribosomal protein L23 [K02892]
  VC82_756: 50S ribosomal protein L24 [K02895]
  VC82_1697: 50S ribosomal protein L25 [K02897]
  VC82_1122: 50S ribosomal protein L27 [K02899]
  VC82_2307: 50S ribosomal protein L28 [K02902]
  VC82_759: 50S ribosomal protein L29 [K02904]
  VC82_749: 50S ribosomal protein L30 [K02907]
  VC82_76: 50S ribosomal protein L31 [K02909]
  VC82_1289: 50S ribosomal protein L32 [K02911]
  VC82_2308: 50S ribosomal protein L33 [K02913]
  VC82_2371: 50S ribosomal protein L35 [K02916]
  VC82_R014: 16S ribosomal RNA [K01977]
  VC82_R037: 16S ribosomal RNA [K01977]
  VC82_R011: 23S ribosomal RNA [K01980]
  VC82_R040: 23S ribosomal RNA [K01980]
  VC82_R010: 5S ribosomal RNA [K01985]
  VC82_R041: 5S ribosomal RNA [K01985]
